Organism: Dianthus caryophyllus
Source: CarnationCyc enzyme list, placed on PMN pathways by enzyme name (computationally predicted pathway/genome database)

Reactions in order:
1. lupeol + NADPH + dioxygen + H+ => betulin + NADP+ + H2O (EC 1.14.13)
   enzyme: beta-amyrin 28-monooxygenase, encoded by DCA18056, DCA18537, DCA43970, DCA6055, DCA43993, DCA26546, DCA6520, DCA27258, DCA27717, DCA33671, DCA24738, DCA24769
2. betulin + NADPH + H+ + dioxygen => betulinic aldehyde + NADP+ + 2 H2O (EC 1.14.19)
   enzyme: beta-amyrin 28-monooxygenase, encoded by DCA18056, DCA18537, DCA43970, DCA6055, DCA43993, DCA26546, DCA6520, DCA27258, DCA27717, DCA33671, DCA24738, DCA24769
3. betulinic aldehyde + NADPH + dioxygen => betulinate + NADP+ + H2O (EC 1.14.13)
   enzyme: beta-amyrin 28-monooxygenase, encoded by DCA18056, DCA18537, DCA43970, DCA6055, DCA43993, DCA26546, DCA6520, DCA27258, DCA27717, DCA33671, DCA24738, DCA24769

Genes (12): DCA18056, DCA18537, DCA43970, DCA6055, DCA43993, DCA26546, DCA6520, DCA27258, DCA27717, DCA33671, DCA24738, DCA24769

Pathway name: betulinate biosynthesis

Identifier: PWY-7067
Pathway class: Triterpenoid Biosynthesis
Linked pathways: lupeol -> lupeol biosynthesis
Evidence in the reference record: computational

Summary (from the reference record of this pathway):
Betulinate is a hydroxyl pentacyclic triterpenoic acid that occurs naturally in many plants. As many other triterpenoids betulinate (betulinic acid) has been reported to exhibit a variety of pharmacological effects such as cytotoxic activity [PMID 18835348], activation of insulin secretion in pancreatic β-cells [PMID 14733500], anti-human immunodeficiency virus (HIV) activities [PMID 19520182] and antitumor activity [PMID 20075711] by inducing apoptosis in tumor cells [PMID 15802021]. The cyclization of 2,3-oxidosqualene to form lupeol in this pathway is catalyzed by a oxidosqualene cyclase (lupeol synthase) (see lupeol biosynthesis). A microsomal cytochrome P450-dependent oxidase (CYP716A12) catalyzes a series of oxidation reactions at C-28 of the lupeol backbone which results in the formation of betulinate through the intermediates betulin and probably betulinic aldehyde. The multifunctional lupeol 28-oxidase (CYP716A12) was not only able to carry out the three sequential oxidation steps from lupeol towards betulinate but was also found to catalyze the three-step-oxidation of both α-amyrin to form ursolate (acting as α-amyrin 28-oxidase, see ursolate biosynthesis) and β-amyrin to biosynthesize oleanolate (acting as β-amyrin 28-oxidase, see oleanolate biosynthesis) [PMID 22039103]. Besides the multifunctional Medicago lupeol 28-oxidase another cytochrome P450-dependent oxidase (CYP716A15) has been identified in Vitis vinifera through coexpression analysis and shown to catalyze the same series of oxidations on C-28 of the lupeol core structure to form betulinate [PMID 22039103]. Such multifunctional cytochrome P450's functionalizing substrate backbones with a series of oxidative steps have also been reported in the formation of another triterpenoid, i.e. glycyrrhetinate (see glycyrrhetinate biosynthesis) where β-amyrin 11-oxidase (CYP88D6) and 11-oxo-β-amyrin 30-oxidase (CYP72A154) have been shown to carry out a sequential two (on C-11) and three-step substrate oxidation (on C-30), respectively [PMID 18779566] [PMID 22128119].
